MapMan bin: Amino acid metabolism > biosynthesis > shikimate family > tryptophan > tryptophan synthase heterodimer
Species: Schrenkiella parvula
Database: MapMan bin assignment (PLAZA 5.0)
Identifier: 4.1.5.3.5
Parent bin: Amino acid metabolism > biosynthesis > shikimate family > tryptophan
Child terms with annotated genes: Amino acid metabolism > biosynthesis > shikimate family > tryptophan > tryptophan synthase heterodimer > subunit alpha (2); Amino acid metabolism > biosynthesis > shikimate family > tryptophan > tryptophan synthase heterodimer > subunit beta (2)

Amino acid metabolism > biosynthesis > shikimate family > tryptophan > tryptophan synthase heterodimer > subunit alpha (2):
Sp5g07810 Sp6g02520

Amino acid metabolism > biosynthesis > shikimate family > tryptophan > tryptophan synthase heterodimer > subunit beta (2):
Sp6g16750, Sp7g25040
